Ethanolamine degradation in Desulfosporosinus youngiae DSM 17734

Class: Amine and polyamine degradation. Proteins placed by automatic annotation (unreviewed entries).

Member: ethanolamine ammonia-lyase (EC 4.3.1.7). Genes: eutB (DesyoDRAFT_1651, H5XTP7), eutC (DesyoDRAFT_1652, H5XTP8)
  ethanolamine = acetaldehyde + NH4(+) [RHEA:15313]
